Pentose and glucuronate interconversion in Trichuris trichiura

Class: Carbohydrate metabolism. Proteins placed by automatic annotation (unreviewed entries).

Member: glucuronate isomerase (EC 5.3.1.12). Genes: TTRE_0000823001 (A0A077ZHQ5)
  D-glucuronate = D-fructuronate [RHEA:13049]
